L-arabinan degradation in Hymenobacter gelipurpurascens

Class: Glycan metabolism. Proteins placed by automatic annotation (unreviewed entries).

Other members. Genes: SAMN06265337_1663 (A0A212TKQ8)
